Pyridoxal 5'-phosphate salvage in Amazonocrinis nigriterrae CENA67

Class: Cofactor metabolism. Proteins placed by automatic annotation (unreviewed entries).

Sub-pathway: pyridoxal 5'-phosphate from pyridoxine 5'-phosphate
Step 1 of 1: pyridoxal 5'-phosphate synthase (EC 1.4.3.5). Genes: pdxH (I8748_09970, A0A8J7HMQ7)
  pyridoxine 5'-phosphate + O2 = pyridoxal 5'-phosphate + H2O2 [RHEA:15149]
  pyridoxamine 5'-phosphate + O2 + H2O = pyridoxal 5'-phosphate + H2O2 + NH4(+) [RHEA:15817]
